Pantothenate and CoA biosynthesis - Bilophila wadsworthia
KEGG pathway bws00770
Organism: Bilophila wadsworthia (Prokaryotes > Bacteria > Thermodesulfobacteriota > Bilophila)
Projected from a reference pathway through KEGG orthologs, so not all of it need apply to this organism.
Only part of this genome's gene assignments is listed here.
Class: Metabolism > Metabolism of cofactors and vitamins

## Reactions
- 3-Methyl-2-oxobutanoic acid => 2-Dehydropantoate. 5,10-Methylenetetrahydrofolate + 3-Methyl-2-oxobutanoic acid + H2O <=> Tetrahydrofolate + 2-Dehydropantoate (R01226, EC 2.1.2.11). Catalysed by 3-methyl-2-oxobutanoate hydroxymethyltransferase: WCP94_001088.
- L-Valine <=> 3-Methyl-2-oxobutanoic acid. L-Valine + 2-Oxoglutarate <=> 3-Methyl-2-oxobutanoic acid + L-Glutamate (R01214, EC 2.6.1.42). Catalysed by branched-chain amino acid aminotransferase: WCP94_001281, WCP94_001807.
- Pantetheine 4'-phosphate <=> Dephospho-CoA. Dephospho-CoA + H2O <=> Pantetheine 4'-phosphate + AMP (R03036, EC 3.6.1.9). Catalysed by nucleoside triphosphate diphosphatase: WCP94_001419.

## Modules complete in this genome
- Valine/isoleucine biosynthesis, pyruvate => valine / 2-oxobutanoate => isoleucine (M00019)
